# Steroid degradation - Klebsiella electrica
KEGG pathway ree00984
Organism: Klebsiella electrica (Prokaryotes > Bacteria > Enterobacteria > Klebsiella)
Derived from the reference map by orthology, which does not show that the pathway is active here.
Class: Metabolism > Xenobiotics biodegradation and metabolism

Reactions
- 3-[(3aS,4S,5R,7aS)-5-Hydroxy-7a-methyl-1-oxooctahydro-1H-inden-4-yl]-3-oxopropanoyl-CoA => Acetyl-CoA + (3aS,4S,5R,7aS)-5-Hydroxy-7a-methyl-1-oxooctahydro-1H-indene-4-carboxyl-CoA. 3-[(3aS,4S,5R,7aS)-5-Hydroxy-7a-methyl-1-oxooctahydro-1H-inden-4-yl]-3-oxopropanoyl-CoA + CoA <=> (3aS,4S,5R,7aS)-5-Hydroxy-7a-methyl-1-oxooctahydro-1H-indene-4-carboxyl-CoA + Acetyl-CoA (R13479, EC 2.3.1.16). Catalysed by acetyl-CoA acyltransferase: fadI (electrica_01416), fadA (electrica_04850).
- 9-Carboxy-6-methyl-3,7-dioxononanoyl-CoA => Acetyl-CoA + 7-Carboxy-4-methyl-5-oxoheptanoyl-CoA. 9-Carboxy-6-methyl-3,7-dioxononanoyl-CoA + CoA <=> 7-Carboxy-4-methyl-5-oxoheptanoyl-CoA + Acetyl-CoA (R13483, EC 2.3.1.16). Catalysed by acetyl-CoA acyltransferase: fadI, fadA.
- 3,24-Dioxocholest-4-en-26-oyl-CoA => Propanoyl-CoA + 3-Oxochol-4-en-24-oyl-CoA. 3,24-Dioxocholest-4-en-26-oyl-CoA + CoA <=> 3-Oxochol-4-en-24-oyl-CoA + Propanoyl-CoA (R13467, EC 2.3.1.16). Catalysed by acetyl-CoA acyltransferase: fadI, fadA.
- 3,22-Dioxochol-4-en-24-oyl-CoA => Acetyl-CoA + 3-Oxopregnene-20-carboxyl-CoA. 3,22-Dioxochol-4-en-24-oyl-CoA + CoA <=> 3-Oxopregnene-20-carboxyl-CoA + Acetyl-CoA (R13471, EC 2.3.1.16). Catalysed by acetyl-CoA acyltransferase: fadI, fadA.
